# beta-Lactam resistance - Sedimenticola thiotaurini
KEGG pathway seds01501
Organism: Sedimenticola thiotaurini (Prokaryotes > Bacteria > other Gammaproteobacteria > Sedimenticola)
Projected from a reference pathway through KEGG orthologs, so not all of it need apply to this organism.
Class: Human Diseases > Drug resistance: antimicrobial

The beta-lactam antibiotics are the most widely used group of antibiotics, which exert their effect by interfering with the structural crosslinking of peptidoglycans in bacterial cell walls. Over the past decades, a rapid increase in the number of beta-lactam-resistant clinical isolates is observed. Bacterial resistance to beta-lactam antibiotics can be achieved by any of the following strategies: producing inactivating enzymes called beta-lactamases, altering the beta-lactam targets of penicillin-binding proteins (PBPs), reducing transport of beta-lactams into the periplasmic space via changes in porins, and using the mechanisms for exclusion of beta-lactams by way of efflux pumps. Resistance may result from intrinsic properties of organisms, through gene mutations, and through plasmid- and transposon-specified genes.

Interactions and regulation (reference wiring, genes placed by orthology):
  beta-Lactam antibiotics inhibits AAY24_13350 [mrcA], AAY24_14295 [mrdA], AAY24_09460 [ftsI] and the complex of AAY24_01475 [acrB] group (AAY24_01475 [acrB], AAY24_08880 [acrB], AAY24_12025 [acrB], AAY24_13820 [acrB], AAY24_16340 [acrB]) + AAY24_01480 [acrA] group (AAY24_01480 [acrA], AAY24_08885 [acrA], AAY24_12030 [acrA], AAY24_13825 [acrA], AAY24_16335 [acrA]) + AAY24_08140 [tolC].
  beta-Lactam antibiotics indirectly activates AAY24_11760 [ampG].
  AAY24_11760 [ampG] indirectly activates AAY24_03910 [nagZ].

Genes:
  AAY24_11760: MFS transporter [K08218]
  AAY24_03910: beta-hexosaminidase [K01207; EC 3.2.1.52]
  AAY24_01480: RND transporter [K03585]
  AAY24_08885: RND transporter [K03585]
  AAY24_12030: hemolysin D [K03585]
  AAY24_13825: RND transporter [K03585]
  AAY24_16335: hemolysin D [K03585]
  AAY24_01475: acriflavin resistance protein [K18138]
  AAY24_08880: acriflavin resistance protein [K18138]
  AAY24_12025: acriflavine resistance protein B [K18138]
  AAY24_13820: multidrug transporter AcrB [K18138]
  AAY24_16340: multidrug transporter [K18138]
  AAY24_08140: hypothetical protein [K12340]
  AAY24_13350: peptidase [K05366; EC 2.4.99.28, 3.4.16.4]
  AAY24_14295: penicillin-binding protein [K05515; EC 3.4.16.4]
  AAY24_09460: cell division protein [K03587; EC 3.4.16.4]
